Gut microbiome atlas model msp_0694, a genome-scale metabolic model of unclassified Parabacteroides (metagenomic species pangenome msp_0694): subsystems with one or two reactions
The model file names no subsystems; reactions are grouped by the subsystem or pathway that their identifiers have in BiGG, VMH, KEGG or MetaCyc, so a group may be only a fragment of its pathway.

1. Pyrophosphate phosphohydrolase, EC 3.6.1.1
   H2O + PPi => 2 Phosphate + 2 H+  (cytosol)
Subsystem: (aminomethyl)phosphonate degradation

1. pyruvate:NAD+ 2-oxidoreductase (CoA-acetylating), EC 1.2.4.1, 1.8.1.4, 2.3.1.12, 1.2.1.51
   NAD + CoA + Pyruvate => NADH + CO2 + Acetyl-CoA  (cytosol)
Subsystem: pyruvate fermentation to acetate and lactate I

1. Superoxide:superoxide oxidoreductase, EC 1.15.1.1
   2 O2- => O2 + H2O2  (cytosol)
Subsystem: superoxide radicals degradation

1. D-Glucose-1-phosphate phosphohydrolase, EC 3.1.3.10
   H2O + Glucose-1-phosphate => Phosphate + D-Glucose + H+  (cytosol)
Subsystem: glucose and glucose-1-phosphate degradation

1. (S)-3-Hydroxy-3-methylglutaryl-CoA acetoacetate-lyase, EC 4.1.3.4
   HMG-CoA <=> Acetyl-CoA + Acetoacetate  (cytosol)
2. Succinyl-CoA:3-oxo-acid CoA-transferase, EC 2.8.3.5
   Succinyl-CoA + Acetoacetate <=> Succinate + Acetoacetyl-CoA  (cytosol)
Subsystem: Synthesis and degradation of ketone bodies

1. GTP 7,8-8,9-dihydrolase, EC 3.5.4.16
   H2O + GTP => Formate + H+ + 7,8-Dihydroneopterin 3'-triphosphate  (cytosol)
Subsystem: superpathway of chorismate metabolism

1. O-Acetyl-L-homoserine acetate-lyase (adding methanethiol), EC 2.5.1.49, 4.2.99.10
   MTTL + O-Acetyl-L-homoserine => Acetate + L-Methionine + H+  (cytosol)
Subsystem: S-methyl-5-thio-alpha-D-ribose 1-phosphate degradation II

1. 2-Phosphonoacetaldehyde phosphonohydrolase, EC 3.11.1.1
   H2O + Phosphonoacetaldehyde => Phosphate + Acetaldehyde  (cytosol)
2. CTP:choline-phosphate cytidylyltransferase, EC 2.7.7.15
   CTP + H+ + 2-Trimethylaminoethylphosphonate <=> PPi + CMP-2-trimethylaminoethylphosphonate  (cytosol)
Subsystem: Phosphonate and phosphinate metabolism

1. D-Glucose:D-fructose oxidoreductase, EC 1.1.99.28
   D-Glucose + D-Fructose => Gluconolactone + Sorbitol  (cytosol)
Subsystem: sorbitol biosynthesis II

1. Propanoate:CoA ligase (AMP-forming), EC 6.2.1.17, 6.2.1.1
   ATP + CoA + H+ + Propionate => PPi + AMP + Propionyl-CoA  (cytosol)
Subsystem: beta-alanine biosynthesis II

1. Choline sulfate sulfohydrolase, EC 3.1.6.6
   H2O + Choline sulfate => Sulfate + H+ + Choline  (cytosol)
Subsystem: choline-O-sulfate degradation

1. D-Arabinose-5-phosphate ketol-isomerase, EC 5.3.1.13
   D-Arabinose5-phosphate <=> D-Ribulose5-phosphate  (cytosol)
Subsystem: superpathway of (Kdo)2-lipid A biosynthesis

1. UDP galactose:undecaprenyl-phosphate galactose phosphotransferase, EC 2.7.8.6
   UDP-galactose + Undecaprenylphosphate <=> UMP + alpha-D-Galactosyl-diphosphoundecaprenol  (cytosol)
Subsystem: succinoglycan biosynthesis

1. D-Arabinose ketol-isomerase, EC 5.3.1.3
   D-Arabinose <=> D-Ribulose  (cytosol)
Subsystem: D-arabinose degradation II

1. D-Gluconate:NAD+ 5-oxidoreductase, EC 1.1.1.69
   NADH + H+ + 5-Dehydrogluconate => NAD + GLCN  (cytosol)
2. D-Gluconate:NADP+ 5-oxidoreductase, EC 1.1.1.69
   NADPH + H+ + 5-Dehydrogluconate => NADP + GLCN  (cytosol)
Subsystem: L-idonate degradation

1. ATP:Sedoheptulose 7-phosphate 1-phosphotransferase, EC 2.7.1.11
   ATP + Sedoheptulose7-phosphate => ADP + Sedoheptulose 1,7-bisphosphate  (cytosol)
Subsystem: sedoheptulose bisphosphate bypass

1. L-Aspartate-4-semialdehyde hydro-lyase (adding pyruvate and, EC 4.2.1.52
   Pyruvate + L-Aspartate4-semialdehyde => 2 H2O + H+ + Dihydrodipicolinate  (cytosol)
Subsystem: L-lysine biosynthesis I

1. 3alpha,7alpha,12alpha-Trihydroxy-5beta-cholanate:NAD+, EC 1.1.1.159
   NADH + H+ + 3alpha,12alpha-Dihydroxy-7-oxo-5beta-cholanate => NAD + Cholate  (cytosol)
Subsystem: glycocholate metabolism (bacteria)

1. L-3-Aminobutyryl-CoA ammonia-lyase, EC 4.3.1.14
   L-3-Aminobutyryl-CoA => NH3 + Crotonyl-CoA  (cytosol)
2. 5,10-Methylenetetrahydrofolate:glycine hydroxymethyltransferase, EC 2.1.2.1, 4.1.2.-
   Glycine + 4-Trimethylammoniobutanal <=> 3-Hydroxy-N6,N6,N6-trimethyl-L-lysine  (cytosol)
Subsystem: Lysine degradation

1. 4-Carboxymuconolactone carboxy-lyase, EC 4.1.1.44
   H+ + 4-Carboxymuconolactone <=> CO2 + 3-oxoadipate-enol-lactone  (cytosol)
Subsystem: Benzoate degradation

1. O3-Acetyl-L-serine acetate-lyase (adding hydrogen sulfide), EC 2.5.1.47
   O-Acetyl-L-serine + Selenide <=> Acetate + H+ + Selenocysteine  (cytosol)
Subsystem: superpathway of seleno-compound metabolism

1. epsilon-Caprolactone lactonohydrolase, EC 3.1.1.17
   H2O + 2-Oxepanone => H+ + 6-Hydroxyhexanoate  (cytosol)
2. dicarboxylate acyl-coa dehydrogenase (c6:0), EC 1.3.99.-
   FADH2 + 5-Carboxy-2-pentenoyl-CoA => FAD + Adipyl-CoA  (cytosol)
Subsystem: Caprolactam degradation

1. (5-Glutamyl)-peptide:amino-acid 5-glutamyltransferase, EC 2.3.2.2
   H2O + Leukotriene C4 <=> L-Glutamate + LTD4  (cytosol)
Subsystem: arachidonate metabolites biosynthesis

1. 1-Alkyl-2-acetyl-sn-glycero-3-phosphocholine acetohydrolase, EC 3.1.1.47
   H2O + 2-Acetyl-1-alkyl-sn-glycero-3-phosphocholine => Acetate + H+ + 1-Alkyl-sn-glycero-3-phosphocholine  (cytosol)
2. Acetyl-CoA:1-alkyl-sn-glycero-3-phosphate 2-O-acetyltransferase, EC 2.3.1.51
   Acyl-CoA + 1-Alkyl-sn-glycero-3-phosphate => CoA + 2-Acyl-1-alkyl-sn-glycero-3-phosphate  (cytosol)
Subsystem: Ether lipid metabolism

1. 3-Ketolactose galactohydrolase, EC 3.2.1.23
   H2O + 3-Ketolactose => beta-D-Glucose + 3-Keto-beta-D-galactose  (cytosol)
Subsystem: lactose degradation II

1. beta-D-Glucosyl-2-coumarinate glucohydrolase, EC 3.2.1.21
   H2O + beta-D-Glucosyl-2-coumarinate => D-Glucose + 2-Coumarinate  (cytosol)
2. S-adenosyl-L-methionine:caffeoyl-CoA 3-O-methyltransferase, EC 2.1.1.104
   S-Adenosyl-L-methionine + 5-Hydroxyferuloyl-CoA <=> S-Adenosyl-homocysteine + H+ + Sinapoyl-CoA  (cytosol)
Subsystem: Phenylpropanoid biosynthesis

1. NADPH:p-benzoquinone oxidoreductase, EC 1.6.5.6, 1.6.5.2
   NADPH + H+ + Chinone => NADP + Quinol  (cytosol)
2. Nitrile aminohydrolase, EC 3.5.5.1
   2 H2O + Cyanobenzene <=> NH3 + Benzoate  (cytosol)
Subsystem: Aminobenzoate degradation

1. Chloroacetic acid halidohydrolase, EC 3.8.1.2, 3.8.1.3
   H2O + Chloroacetic acid <=> H+ + Cl- + Glycolate  (cytosol)
Subsystem: Chlorocyclohexane and chlorobenzene degradation

1. FMNH2:NAD+ oxidoreductase, EC 1.5.1.29
   NADH + FMN + H+ => NAD + FMNH2  (cytosol)
2. FMNH2:NADP+ oxidoreductase, EC 1.5.1.29
   NADPH + FMN + H+ => NADP + FMNH2  (cytosol)
Subsystem: Butirosin and neomycin biosynthesis

1. sedoheptulose-7-phosphate:D-glyceraldehyde-3-phosphate, EC 2.2.1.1
   ribose-5-phosphate + Aminofructose 6-phosphate => Sedoheptulose7-phosphate + Iminoerythrose 4-phosphate  (cytosol)
Subsystem: Biosynthesis of ansamycins

1. alcohol:NAD+ oxidoreductase, EC 1.1.1.1
   NADH + H+ + 1-Naphthaldehyde => NAD + 1-Naphthalenemethanol  (cytosol)
2. alcohol:NAD+ oxidoreductase, EC 1.1.1.1
   NADH + H+ + 2-Naphthaldehyde => NAD + (2-Naphthyl)methanol  (cytosol)
Subsystem: Naphthalene degradation

1. 1,2-Dihydronaphthalene-1,2-diol dehydrogenase, EC 1.3.1.20
   NADP + 1,2-Dihydronaphthalene-1,2-diol => NADPH + H+ + 1,2-Naphthalenediol  (cytosol)
Subsystem: Metabolism of xenobiotics by cytochrome P450

1. rxn04865, EC 1.1.1.271
   GDP-4-dehydro-D-rhamnose <=> GDP-4-keto-6-L-deoxygalactose  (cytosol)
Subsystem: colanic acid building blocks biosynthesis

1. S-adenosyl-L-methionine:precorrin-1 C-methyltransferase, EC 2.1.1.107
   S-Adenosyl-homocysteine + H+ + Precorrin 2 => S-Adenosyl-L-methionine + Precorrin 1  (cytosol)
2. S-adenosyl-L-methionine:uroporphyrinogen-III C-methyltransferase, EC 2.1.1.107
   S-Adenosyl-homocysteine + H+ + Precorrin 1 => S-Adenosyl-L-methionine + UroporphyrinogenIII  (cytosol)
Subsystem: adenosylcobalamin biosynthesis II (aerobic)

1. fatty-acid--CoA ligase (tetradecanoate), EC 6.2.1.3
   ATP + CoA + H+ + Myristic acid => PPi + AMP + Myristoyl-CoA  (cytosol)
Subsystem: long-chain fatty acid activation

1. GDPmannose:dolichyl-phosphate O-beta-D-mannosyltransferase, EC 2.4.1.83
   GDP-mannose + Dolichyl phosphate <=> GDP + Dolichyl phosphate D-mannose  (cytosol)
Subsystem: N-Glycan biosynthesis

1. N-Acetyl-D-galactosaminyl-(N-acetylneuraminyl)-D-galactosyl-D-, EC 3.2.1.52
   H2O + GM2 => N-Acetyl-D-chondrosamine + GM3  (cytosol)
Subsystem: Glycosphingolipid biosynthesis - ganglio series

1. Penicillin hydrolase, EC 3.5.2.6
   H2O + Penam => H+ + Penicilloic acid  (cytosol)
Subsystem: Penicillin and cephalosporin biosynthesis

1. 3-oxosteroid Delta5-Delta4-isomerase, EC 5.3.3.1
   Campesterol <=> Campest-4-en-3beta-ol  (cytosol)
2. 3beta-hydroxy-Delta5-steroid:NAD+ 3-oxidoreductase, EC 1.1.1.145
   NAD + Campest-4-en-3beta-ol <=> NADH + H+ + Campest-4-en-3-one  (cytosol)
Subsystem: Brassinosteroid biosynthesis

1. rxn07456, EC 6.3.5.5
   2 ATP + NH3 + H2CO3 => 2 ADP + Phosphate + H+ + Carbamoylphosphate  (cytosol)
Subsystem: UREA CYCLE

1. rxn07573, EC 1.1.1.-
   NADPH + H+ + 3-Oxostearoyl-CoA => NADP + 3-Hydroxystearoyl-CoA  (cytosol)
Subsystem: Biosynthesis of unsaturated fatty acids

1. octanoyl-[acp]:protein N6-octanoyltransferase, EC 2.3.1.181
   Octanoyl-ACP + Apoprotein => H+ + ACP + Protein N6-(octanoyl)lysine  (cytosol)
2. protein N6-(octanoyl)lysine:sulfur sulfurtransferase, EC 2.8.1.8
   2 S-Adenosyl-L-methionine + 2 S + Protein N6-(octanoyl)lysine => 2 L-Methionine + 2 5'-Deoxyadenosine + Protein N6-(lipoyl)lysine  (cytosol)
Subsystem: Lipoic acid metabolism

1. phenylacetonitrile aminohydrolase, EC 3.5.5.1
   NH3 + PACT => 2 H2O + H+ + Benzyl cyanide  (cytosol)
Subsystem: Styrene degradation

1. 2-Oxogluterate dehydrogenase, EC 1.2.4.2, 1.8.1.4, 2.3.1.61
   NAD + CoA + 2-Oxoglutarate => NADH + CO2 + Succinyl-CoA  (cytosol)
Subsystem: superpathway of cytosolic glycolysis (plants), pyruvate dehydrogenase and TCA cycle

1. enoyl-[acyl-carrier-protein] reductase (NADH) (n-C16:0), EC 1.3.1.9
   NADH + H+ + (2E)-Hexadecenoyl-[acp] => NAD + Palmitoyl-ACP  (cytosol)
2. fatty-acyl-ACP hydrolase, EC 3.1.2.14
   H2O + Palmitoyl-ACP => H+ + Palmitate + ACP  (cytosol)
Subsystem: superpathway of fatty acid biosynthesis II (plant)

1. enoyl-[acyl-carrier-protein] reductase (NADPH) (n-C16:0), EC 1.3.1.10
   NADPH + H+ + (2E)-Hexadecenoyl-[acp] => NADP + Palmitoyl-ACP  (cytosol)
Subsystem: palmitate biosynthesis I (animals and fungi)

1. ketol-acid reductoisomerase (2-Acetolactate), EC 1.1.1.86
   NADPH + H+ + 2-Aceto-2-hydroxybutanoate => NADP + 2,3-Dihydroxy-3-methylvalerate  (cytosol)
Subsystem: superpathway of branched chain amino acid biosynthesis

1. Spermidine acetyltransferase, EC 2.3.1.57
   Acetyl-CoA + Spermidine => CoA + H+ + N1-Acetylspermidine  (cytosol)
Subsystem: spermine and spermidine degradation I

1. beta-D-glucuronoside glucuronosohydrolase, EC 3.2.1.31
   H2O + Luteolin 7-O-[beta-D-glucuronosyl-(1->2)-beta-D-glucuronide]-4'-O-beta-D- glucuronide => Glucuronate + Luteolin 7-O-beta-D-diglucuronide  (cytosol)
Subsystem: Flavone and flavonol biosynthesis

1. geranoyl-CoA:carbon-dioxide ligase (ADP-forming), EC 6.4.1.5
   ATP + H2CO3 + Geranoyl-CoA <=> ADP + Phosphate + H+ + Isohexenyl-glutaconyl-CoA  (cytosol)
Subsystem: Geraniol degradation

1. (5-Glutamyl)-peptide:amino-acid 5-glutamyltransferase, EC 2.3.2.2
   Leukotriene C4 + Amino acid <=> LTD4 + 5-L-Glutamyl amino acid  (cytosol)
Subsystem: Arachidonic acid metabolism

1. S-sulfanylglutathione:oxygen oxidoreductase, EC 1.13.11.18
   H2O + O2 + S-Sulfanylglutathione => GSH + Sulfite  (cytosol)
Subsystem: sulfide oxidation III (persulfide dioxygenase)

1. trans-3-Chloro-2-propene-1-ol:NAD+ oxidoreductase, EC 1.1.1.1
   NAD + trans-3-Chloro-2-propene-1-ol <=> NADH + H+ + 3-Chloroallyl aldehyde  (cytosol)
2. cis-3-Chloro-2-propene-1-ol:NAD+ oxidoreductase, EC 1.1.1.1
   NAD + cis-3-Chloro-2-propene-1-ol <=> NADH + H+ + cis-3-Chloroallyl aldehyde  (cytosol)
Subsystem: Chloroalkane and chloroalkene degradation

1. ATP synthase (four protons for one ATP) (periplasm), EC 3.6.3.14, 7.1.2.2
   ADP [cytosol] + Phosphate [cytosol] + 4 H+ [extracellularC] => H2O [cytosol] + ATP [cytosol] + 3 H+ [cytosol]
Subsystem: ATP biosynthesis

1. 4-Methyl-2-oxopentanoate:NAD+ oxidoreductase, EC 1.2.1.25
   ADP + Phosphate + Isovaleryl-CoA => ATP + CoA + Isovaleric acid  (cytosol)
Subsystem: L-leucine degradation I